Organism: Triticum aestivum
Source: MapMan bin assignment (PLAZA 5.0)

Genes assigned to this bin (6):
- LOC123180748 (U1 small nuclear ribonucleoprotein 70 kDa)
- LOC123048333 (U1 small nuclear ribonucleoprotein 70 kDa)
- LOC123116517 (U1 small nuclear ribonucleoprotein 70 kDa-like)
- LOC123181175 (U1 small nuclear ribonucleoprotein 70 kDa)
- LOC123125080 (U1 small nuclear ribonucleoprotein 70 kDa)
- LOC123042116 (U1 small nuclear ribonucleoprotein 70 kDa)

MapMan bin: RNA processing > pre-mRNA splicing > U2-type-intron-specific major spliceosome > U1 small nuclear ribonucleoprotein particle (snRNP) > protein factor (U1-70K)
Identifier: 16.2.1.1.1
Parent bin: RNA processing > pre-mRNA splicing > U2-type-intron-specific major spliceosome > U1 small nuclear ribonucleoprotein particle (snRNP)
